Pyruvate metabolism in Anaerocolumna aminovalerica DSM 1283
Subsystem of EMBL GEMs Anaerocolumna aminovalerica DSM 1283, a genome-scale metabolic model of Anaerocolumna aminovalerica DSM 1283. It holds 11 reactions and 12 genes.
The model file names no subsystems; reactions are grouped by the subsystem or pathway that their identifiers have in BiGG, VMH, KEGG or MetaCyc, so a group may be only a fragment of its pathway.

1. Acetate kinase (ACKr), EC 2.7.2.15
   Acetate + ATP ⇌ Acetyl phosphate + ADP  (cytosol)
   Genes: WP_091687527.1

2. Phosphotransacetylase (PTAr), EC 2.3.1.8
   Acetyl-CoA + Phosphate ⇌ Acetyl phosphate + Coenzyme A  (cytosol)
   Genes: WP_091687528.1

3. D-Lactaldehyde NAD+ oxidoreductase (glutathione-formylating) (LALDO)
   Reduced glutathione + D-Lactaldehyde + Nicotinamide adenine dinucleotide ⇌ H+ + (R)-S-Lactoylglutathione + Nicotinamide adenine dinucleotide - reduced  (cytosol)

4. Sodium transport out via ABC system (NAabcO), EC 3.6.3.15, 3.6.3.7
   ATP [cytosol] + H2O [cytosol] + Sodium [cytosol] → ADP [cytosol] + H+ [cytosol] + Phosphate [cytosol] + Sodium [extracellular space]
   Genes: WP_091683540.1 and WP_091687473.1

5. Oxaloacetate decarboxylase (OAADC), EC 4.1.1.3
   H+ + Oxaloacetate → CO2 + Pyruvate  (cytosol)
   Genes: WP_091684263.1 or WP_091685330.1

6. Pyruvate formate lyase (PFL), EC 2.3.1.54
   Coenzyme A + Pyruvate → Acetyl-CoA + Formate  (cytosol)
   Genes: WP_091685908.1 or (WP_091685906.1 and WP_091685908.1)

7. Acetaldehyde dehydrogenase (acetylating) (ACALD), EC 1.2.1.10
   Acetaldehyde + Coenzyme A + Nicotinamide adenine dinucleotide ⇌ Acetyl-CoA + H+ + Nicotinamide adenine dinucleotide - reduced  (cytosol)
   Genes: WP_091683853.1 or WP_091688405.1

8. Acetaldehyde dehydrogenase (ADHEr)
   Acetyl-CoA + 2 H+ + 2 Nicotinamide adenine dinucleotide - reduced → Coenzyme A + Ethanol + 2 Nicotinamide adenine dinucleotide  (cytosol)
   Genes: WP_091688405.1

9. Alcohol dehydrogenase (ethanol) (ALCD2x), EC 1.1.1.71
   Ethanol + Nicotinamide adenine dinucleotide ⇌ Acetaldehyde + H+ + Nicotinamide adenine dinucleotide - reduced  (cytosol)
   Genes: WP_091688405.1 or WP_091688420.1 or WP_091689198.1

10. Alcohol dehydrogenase  reverse rxn  acetaldehyde   ethanol (ALCD2ir), EC 1.1.1.71
   Acetaldehyde + H+ + Nicotinamide adenine dinucleotide - reduced → Ethanol + Nicotinamide adenine dinucleotide  (cytosol)
   Genes: WP_091689198.1

11. Succinyl-CoA:acetate CoA transferase (SUCOAACTr), EC 2.8.3.18
   Acetate + Succinyl-CoA ⇌ Acetyl-CoA + Succinate  (cytosol)